Pathway: Chlorocyclohexane and chlorobenzene degradation - Rhodocaloribacter litoris
KEGG pathway rlo00361
Organism: Rhodocaloribacter litoris (Prokaryotes > Bacteria > Rhodothermota > Rhodocaloribacter)
Projected from a reference pathway through KEGG orthologs, so not all of it need apply to this organism.
Only part of this genome's gene assignments is listed here.
Class: Metabolism > Xenobiotics biodegradation and metabolism

[Reactions]
  4-Chlorocatechol => 5-Chloro-2-hydroxymuconic semialdehyde. 4-Chlorocatechol + Oxygen <=> 5-Chloro-2-hydroxymuconic semialdehyde (R05406, EC 1.13.11.2). Catalysed by catechol 2,3-dioxygenase: GQ464_016345.
